DTDP-L-rhamnose biosynthesis in Sphingobacterium olei

Class: Carbohydrate biosynthesis. Proteins placed by automatic annotation (unreviewed entries).

Member: dTDP-4-dehydrorhamnose 3,5-epimerase (EC 5.1.3.13). Genes: rfbC (FAZ15_13715, A0A4U0NYR7), rfbC (FAZ15_14560, A0A4U0NZD4)
  dTDP-4-dehydro-6-deoxy-alpha-D-glucose = dTDP-4-dehydro-beta-L-rhamnose [RHEA:16969]
Member: dTDP-4-dehydrorhamnose reductase (EC 1.1.1.133). Genes: rfbD (FAZ15_14565, A0A4U0NYY6), FAZ15_08475 (A0A4U0P1R8), rfbD (FAZ15_13720, A0A4U0PBB5)
  dTDP-beta-L-rhamnose + NADP(+) = dTDP-4-dehydro-beta-L-rhamnose + NADPH + H(+) [RHEA:21796]
